MapMan bin: Vesicle trafficking > endocytic trafficking > endocytic recycling
Species: Lupinus albus
Database: MapMan bin assignment (PLAZA 5.0)
Identifier: 22.4.4
Parent bin: Vesicle trafficking > endocytic trafficking
Child terms with annotated genes: Vesicle trafficking > endocytic trafficking > endocytic recycling > regulatory protein (EHD) (6)

Vesicle trafficking > endocytic trafficking > endocytic recycling > regulatory protein (EHD) (6):
Lalb_Chr04g0248191, Lalb_Chr07g0177041, Lalb_Chr10g0107141, Lalb_Chr15g0081651, Lalb_Chr17g0348701, Lalb_Chr18g0056861
